Organism: Glycomyces harbinensis. Proteins placed by automatic annotation (unreviewed entries).

Sub-pathway: UMP from uracil
Step 1 of 1: uracil phosphoribosyltransferase (EC 2.4.2.9). Genes: SAMN05216270_104158 (A0A1G6V3B2)
  UMP + diphosphate = 5-phospho-alpha-D-ribose 1-diphosphate + uracil [RHEA:13017]

Pathway: UMP biosynthesis via salvage pathway (pyrimidine metabolism) in Glycomyces harbinensis.
